MapMan bin: Cellular respiration > tricarboxylic acid cycle > mitochondrial NAD-dependent malic enzyme
Species: Oryza sativa Kitaake
Database: MapMan bin assignment (PLAZA 5.0)
Identifier: 2.3.9
Parent bin: Cellular respiration > tricarboxylic acid cycle

Genes assigned to this bin (2):
- OsKitaake10g150700
- OsKitaake07g149800
